# Stutzerimonas stutzeri DN36

Carbohydrate-active enzymes of this genome, by CAZy family (locus or protein name [GenBank protein]).
Taxonomy ID: 316
Lineage: cellular organisms; Bacteria; Pseudomonadati; Pseudomonadota; Gammaproteobacteria; Pseudomonadales; Pseudomonadaceae; Stutzerimonas; group; Stutzerimonas stutzeri subgroup; Stutzerimonas stutzeri
Glycoside Hydrolases (GH) in 33 proteins; GlycosylTransferases (GT) in 32 proteins; Carbohydrate Esterases (CE) in 2 proteins; Carbohydrate-Binding Modules (CBM) in 8 proteins

GH3
  KN217_08675 (NagZ) [UVO19751.1]
  KN217_13225 (BglX) [UVO20182.1]
GH5
  KN217_07315 [UVO19505.1]
  KN217_06875 [UVO19424.1]
GH13
  KN217_10855 (TreS) [UVO16417.1]
  KN217_09760 [UVO19954.1]
  KN217_00205 (TreS) [UVO18168.1]
  KN217_16850 [UVO17497.1]
  KN217_10860 (fragment) [UVO16418.1]
GH13+CBM20
  KN217_16885 [UVO17504.1]
GH15
  KN217_16560 [UVO17454.1]
GH19
  KN217_00680 [UVO18260.1]
GH23
  KN217_00655 [UVO18255.1]
  KN217_15150 [UVO17198.1]
  KN217_06910 [UVO19430.1]
  KN217_12555 [UVO16724.1]
  KN217_06375 (MltF) [UVO19336.1]
GH23+CBM50+CBM50+CBM50
  KN217_11280 [UVO16497.1]
GH24
  KN217_05235 (fragment) [UVO19117.1]
GH37
  KN217_18400 (TreF) [UVO17785.1]
GH39
  KN217_08890 [UVO19791.1]
GH73
  KN217_14450 (FlgJ) [UVO17078.1]
GH77
  KN217_09765 (MalQ) [UVO19955.1]
GH103
  KN217_17765 (MltB) [UVO17667.1]
  KN217_17730 [UVO17660.1]
GH186
  KN217_13220 [UVO20181.1]
GHnc
  KN217_05535 [UVO19175.1]
  KN217_10280 [UVO20050.1]
  KN217_13995 (MltG) [UVO16992.1]
  KN217_17760 [UVO17666.1]
GT2
  KN217_07460 [UVO19529.1]
  KN217_06850 [UVO19419.1]
  KN217_19565 [UVO18007.1]
  KN217_08865 [UVO19786.1]
  KN217_08920 [UVO19797.1]
  KN217_07450 [UVO19527.1]
  KN217_18830 (BcsA) [UVO17866.1]
  KN217_13215 (MdoH) [UVO16850.1]
GT4
  KN217_18205 [UVO17747.1]
  KN217_18235 [UVO17753.1]
  KN217_18185 [UVO17744.1]
  KN217_08900 [UVO19793.1]
  KN217_08880 [UVO19789.1]
  KN217_07495 [UVO19536.1]
  KN217_08885 [UVO19790.1]
GT5
  KN217_09775 (GlgA) [UVO19957.1]
GT9
  KN217_18240 (WaaC) [UVO17754.1]
  KN217_18245 (WaaF) [UVO17755.1]
GT19
  KN217_08165 (LpxB) [UVO19663.1]
GT20
  KN217_15730 (OtsA) [UVO17308.1]
GT26
  KN217_06845 [UVO19418.1]
GT28
  KN217_04360 (MurG) [UVO18949.1]
GT30
  KN217_01805 (WaaA) [UVO18469.1]
GT35
  KN217_18675 [UVO17837.1]
GT51
  KN217_01350 (MtgA) [UVO18383.1]
  KN217_02225 [UVO18549.1]
  KN217_15860 (MrcB) [UVO17328.1]
GT104
  KN217_13490 (EarP) [UVO16901.1]
GT119
  KN217_17770 (RodA) [UVO20224.1]
  KN217_04355 (FtsW) [UVO20093.1]
GT121
  KN217_18175 (MsbA) [UVO20229.1]
GTnc
  KN217_07425 (PseG) [UVO19522.1]
CE4
  KN217_05145 (PuuE) [UVO19100.1]
CE11
  KN217_04390 (LpxC) [UVO18955.1]
CBM48+GH13
  KN217_09750 (GlgX) [UVO19952.1]
  KN217_09770 (TreZ) [UVO19956.1]
  KN217_10850 (GlgB) [UVO16416.1]
CBM50
  KN217_17410 [UVO20220.1]
  KN217_00140 [UVO18155.1]
  KN217_08265 [UVO20130.1]